EMBL GEMs Cephaloticoccus primus CAG34: Starch and sucrose metabolism
Organism: Cephaloticoccus primus CAG34
3 reactions and 3 genes.
The model file names no subsystems; reactions are grouped by the subsystem or pathway that their identifiers have in BiGG, VMH, KEGG or MetaCyc, so a group may be only a fragment of its pathway.

1. Beta-glucosidase, EC 3.2.1.74
   H2O + Cellobiose => 2 D-Glucose  (cytosol)
   Genes: WP_068630544.1

2. Beta-glucoside kinase
   ATP + H2O + Cellobiose => ADP + D-Glucose 6-phosphate + D-Glucose + H+  (cytosol)
   Genes: WP_082780743.1

3. Alpha glucosidase, EC 3.2.1.20
   H2O + Maltose => 2 D-Glucose  (cytosol)
   Genes: WP_068630156.1

Genes: WP_068630544.1, WP_082780743.1, WP_068630156.1